Exopolysaccharide biosynthesis - Blastococcus saxobsidens
KEGG pathway bsd00543
Organism: Blastococcus saxobsidens (Prokaryotes > Bacteria > Actinomycetota > Blastococcus)
The steps and any description are KEGG's general ones. This genome's genes are matched to them by orthology.
Class: Metabolism > Glycan biosynthesis and metabolism

[Genes]
- BLASA_3926: putative undecaprenyl-phosphate alpha-N-acetylglucosaminyl 1-phosphate transferase [K02851; EC 2.7.8.33, 2.7.8.35]
- cysE (BLASA_0417): Serine acetyltransferase [K00640; EC 2.3.1.30]
